1,4-dihydroxy-2-naphthoate biosynthesis in Algibacter pectinivorans

Class: Quinol/quinone metabolism. Proteins placed by automatic annotation (unreviewed entries).

Sub-pathway: 1,4-dihydroxy-2-naphthoate from chorismate
Step 2 of 7: 2-succinyl-5-enolpyruvyl-6-hydroxy-3-cyclohexene-1-carboxylic-acid synthase (EC 2.2.1.9). Genes: menD (SAMN04487987_110102, A0A1I1RM00)
  isochorismate + 2-oxoglutarate + H(+) = 5-enolpyruvoyl-6-hydroxy-2-succinyl-cyclohex-3-ene-1-carboxylate + CO2 [RHEA:25593]
Step 6 of 7: 1,4-dihydroxy-2-naphthoyl-CoA synthase (EC 4.1.3.36). Genes: menB (SAMN04487987_103301, A0A1I1P9S1)
  2-succinylbenzoyl-CoA + H(+) = 1,4-dihydroxy-2-naphthoyl-CoA + H2O [RHEA:26562]
